L-arginine biosynthesis in Ketobacter alkanivorans

Class: Amino-acid biosynthesis. Proteins placed by automatic annotation (unreviewed entries).

Sub-pathway: N(2)-acetyl-L-ornithine from L-glutamate
Step 1 of 4: amino-acid N-acetyltransferase (EC 2.3.1.1). Genes: argA (Kalk_13800, A0A2K9LM39)
  L-glutamate + acetyl-CoA = N-acetyl-L-glutamate + CoA + H(+) [RHEA:24292]
Step 1 of 4: amino-acid N-acetyltransferase (EC 2.3.1.1); glutamate N-acetyltransferase (EC 2.3.1.35). Genes: argJ (Kalk_17470, A0A2K9LP97)
  L-glutamate + acetyl-CoA = N-acetyl-L-glutamate + CoA + H(+) [RHEA:24292]
  N(2)-acetyl-L-ornithine + L-glutamate = N-acetyl-L-glutamate + L-ornithine [RHEA:15349]
Step 2 of 4: acetylglutamate kinase (EC 2.7.2.8). Genes: argB (Kalk_10250, A0A2K9LK88)
  N-acetyl-L-glutamate + ATP = N-acetyl-L-glutamyl 5-phosphate + ADP [RHEA:14629]
Step 3 of 4: N-acetyl-gamma-glutamyl-phosphate reductase (EC 1.2.1.38). Genes: argC (Kalk_06565, A0A2K9LIJ5)
  N-acetyl-L-glutamate 5-semialdehyde + phosphate + NADP(+) = N-acetyl-L-glutamyl 5-phosphate + NADPH + H(+) [RHEA:21588]
Step 4 of 4: acetylornithine transaminase (EC 2.6.1.11). Genes: argD (Kalk_19460, A0A2K9LVV4)
  N(2)-acetyl-L-ornithine + 2-oxoglutarate = N-acetyl-L-glutamate 5-semialdehyde + L-glutamate [RHEA:18049]

Sub-pathway: carbamoyl phosphate from bicarbonate
Step 1 of 1: carbamoyl-phosphate synthase (glutamine-hydrolyzing) (EC 6.3.5.5). Genes: carA (Kalk_06905, A0A2K9LKY8)
  hydrogencarbonate + L-glutamine + 2 ATP + H2O = carbamoyl phosphate + L-glutamate + 2 ADP + phosphate + 2 H(+) [RHEA:18633]
  L-glutamine + H2O = L-glutamate + NH4(+) [RHEA:15889]
Step 1 of 1: carbamoyl-phosphate synthase (glutamine-hydrolyzing) (EC 6.3.5.5); carbamoyl-phosphate synthase (ammonia) (EC 6.3.4.16). Genes: carB (Kalk_06900, A0A2K9LMX9)
  hydrogencarbonate + L-glutamine + 2 ATP + H2O = carbamoyl phosphate + L-glutamate + 2 ADP + phosphate + 2 H(+) [RHEA:18633]
  hydrogencarbonate + NH4(+) + 2 ATP = carbamoyl phosphate + 2 ADP + phosphate + 2 H(+) [RHEA:18029]

Sub-pathway: L-arginine from L-ornithine and carbamoyl phosphate
Step 2 of 3: argininosuccinate synthase (EC 6.3.4.5). Genes: argG (Kalk_19565, A0A2K9LQ57)
  L-citrulline + L-aspartate + ATP = 2-(N(omega)-L-arginino)succinate + AMP + diphosphate + H(+) [RHEA:10932]
Step 3 of 3: argininosuccinate lyase (EC 4.3.2.1). Genes: argH (Kalk_09165, A0A2K9LP48)
  2-(N(omega)-L-arginino)succinate = fumarate + L-arginine [RHEA:24020]
